# Protein processing in endoplasmic reticulum - Athene cunicularia (burrowing owl)
KEGG pathway acun04141
Organism: Athene cunicularia (burrowing owl) (Eukaryotes > Animals > Birds > Strigiformes)
Genes are placed on KEGG's reference pathway by orthology. The organism may not use every step.
Only part of this genome's gene assignments is listed here.
Class: Genetic Information Processing > Folding, sorting and degradation

The endoplasmic reticulum (ER) is a subcellular organelle where proteins are folded with the help of lumenal chaperones. Newly synthesized peptides enter the ER via the sec61 pore and are glycosylated. Correctly folded proteins are packaged into transport vesicles that shuttle them to the Golgi complex. Misfolded proteins are retained within the ER lumen in complex with molecular chaperones. Proteins that are terminally misfolded bind to BiP and are directed toward degradation through the proteasome in a process called ER-associated degradation (ERAD). Accumulation of misfolded proteins in the ER causes ER stress and activates a signaling pathway called the unfolded protein response (UPR). In certain severe situations, however, the protective mechanisms activated by the UPR are not sufficient to restore normal ER function and cells die by apoptosis.

[Interactions and regulation (reference wiring, genes placed by orthology)]
- SEC13/SEC31A/SEC31B binds SEC23B group (SEC23B, SEC23A, SEC24B, SEC24D, SEC24C, SEC24A) and SAR1A/SAR1B.
- ERO1A/ERO1B activates P4HB group (P4HB, PDIA4, PDIA6, ERP29, TXNDC5).
- UBXN4 group (UBXN4, UBXN2A, UBXN6, NSFL1C) binds VCP.
- NPLOC4 binds VCP and 113486264 [UFD1].
- EIF2AK3 phosphorylates EIF2S1.
- EIF2AK3 activates NFE2L2.
- EIF2S1 activates ATF4.
- WFS1 inhibits ATF6.
- ERN2/ERN1 activates TRAF2 and XBP1.
- TRAF2 activates MAP3K5.
- BCL2 inhibits BAK1.
- BAK1 activates CAPN11/CAPN2.

[Genes]
- MAN1A1 (113478539): mannosyl-oligosaccharide 1,2-alpha-mannosidase IA [K01230; EC 3.2.1.113]
- MAN1A2 (113486782): mannosyl-oligosaccharide 1,2-alpha-mannosidase IB [K01230; EC 3.2.1.113]
- MAN1C1 (113488235): mannosyl-oligosaccharide 1,2-alpha-mannosidase IC [K01230; EC 3.2.1.113]
- CAPN11 (113478451): calpain-11 [K01367; EC 3.4.22.52]
- NGLY1 (113476941): peptide-N4-(N-acetyl-beta-glucosaminyl)asparagine amidase [K01456; EC 3.5.1.52]
- BCL2 (113476058): apoptosis regulator Bcl-2 [K02161]
- SKP1 (113485113): S-phase kinase-associated protein 1 [K03094]
- TRAF2 (113486502): TNF receptor-associated factor 2 [K03173; EC 2.3.2.27]
- EIF2S1 (113480680): eukaryotic translation initiation factor 2 subunit 1 [K03237]
- HSPA8 (113488543): heat shock cognate 71 kDa protein [K03283]
- CUL1 (113477562): cullin 1 [K03347]
- CAPN2 (113477955): calpain-2 catalytic subunit [K03853; EC 3.4.22.53]
- RBX1 (113488055): E3 ubiquitin-protein ligase RBX1 [K03868; EC 2.3.2.32]
- HSP90AB1 (113477670): heat shock protein HSP 90-beta [K04079]
- HSP90AA1 (113480494): heat shock protein HSP 90-alpha [K04079]
- ATF4 (113491317): cyclic AMP-dependent transcription factor ATF-4 [K04374]
- MAP3K5 (113478110): mitogen-activated protein kinase kinase kinase 5 [K04426; EC 2.7.11.25]
- MAPK10 (113479790): mitogen-activated protein kinase 10 isoform X1 [K04440; EC 2.7.11.24]
- MAPK8 (113481395): mitogen-activated protein kinase 8 isoform X1 [K04440; EC 2.7.11.24]
- MAPK9 (113485089): mitogen-activated protein kinase 9 isoform X1 [K04440; EC 2.7.11.24]
- UBQLN1 (113490063): ubiquilin-1 isoform X1 [K04523]
- UBQLN4 (113490936): ubiquilin-4 [K04523]
- UBE2J2 (113487860): ubiquitin-conjugating enzyme E2 J2 [K04554; EC 2.3.2.23]
- UBE2G2 (113483650): ubiquitin-conjugating enzyme E2 G2 [K04555; EC 2.3.2.23]
- PRKN (113477882): E3 ubiquitin-protein ligase parkin [K04556; EC 2.3.2.31]
- NFE2L2 (113482061): nuclear factor erythroid 2-related factor 2 isoform X1 [K05638]
- UBE2D3 (113479618): ubiquitin-conjugating enzyme E2 D [K06689; EC 2.3.2.23]
- UBE2D1 (113481865): ubiquitin-conjugating enzyme E2 D [K06689; EC 2.3.2.23]
- UBE2D2 (113485464): ubiquitin-conjugating enzyme E2 D [K06689; EC 2.3.2.23]
- STT3B (113477366): dolichyl-diphosphooligosaccharide---protein glycosyltransferase [K07151; EC 2.4.99.18]
- STT3A (113488556): dolichyl-diphosphooligosaccharide---protein glycosyltransferase [K07151; EC 2.4.99.18]
- SEC61G (113477560): protein transport protein Sec61 subunit gamma [K07342]
- SAR1A (113481945): GTP-binding protein SAR1a [K07953; EC 3.6.5.-]
- SAR1B (113485466): GTP-binding protein SAR1b [K07953; EC 3.6.5.-]
- CANX (113485124): calnexin [K08054]
- PDIA3 (113483949): protein disulfide-isomerase A3 [K08056; EC 5.3.4.1]
- CALR3 (113489288): calreticulin [K08057]
- MBTPS1 (113484305): membrane-bound transcription factor site-1 protease isoform X1 [K08653; EC 3.4.21.112]
- ERN2 (113485918): serine/threonine-protein kinase/endoribonuclease IRE2 [K08852; EC 2.7.11.1, 3.1.26.-]
- ERN1 (113486954): serine/threonine-protein kinase/endoribonuclease IRE1 [K08852; EC 2.7.11.1, 3.1.26.-]
- EIF2AK3 (113479329): eukaryotic translation initiation factor 2-alpha kinase 3 [K08860; EC 2.7.11.1]
- XBP1 (113486258): LOW QUALITY PROTEIN: X-box-binding protein 1 [K09027]
- ATF6 (113483062): cyclic AMP-dependent transcription factor ATF-6 alpha [K09054]
- HSPH1 (113478106): heat shock protein 110kDa [K09485]
- HSPA4L (113479556): heat shock protein 110kDa [K09485]
- HYOU1 (113488578): hypoxia up-regulated 1 [K09486]
- HSP90B1 (113488626): endoplasmin [K09487]
- HSPA5 (113486422): endoplasmic reticulum chaperone BiP [K09490; EC 5.6.1.10]
- DNAJA1 (113490257): dnaJ homolog subfamily A member 1 [K09502]
- DNAJA2 (113484444): dnaJ homolog subfamily A member 2 [K09503]
- DNAJB2 (113482292): DnaJ homolog subfamily B member 2 [K09508]
- DNAJB11 (113483663): DnaJ homolog subfamily B member 11 [K09517]
- DNAJB12 (113481911): DnaJ homolog subfamily B member 12 [K09518]
- DNAJC1 (113477189): DnaJ homolog subfamily C member 1 [K09521]
- DNAJC3 (113478418): DnaJ homolog subfamily C member 3 [K09523]
- DNAJC5B (113477152): DnaJ homolog subfamily C member 5 [K09525]
- DNAJC5 (113487610): DnaJ homolog subfamily C member 5 [K09525]
- DNAJC10 (113482504): dnaJ homolog subfamily C member 10 [K09530; EC 1.8.4.-]
- SEC63 (113478195): translocation protein SEC63 homolog [K09540]
- CRYAA (113480305): crystallin, alpha A [K09541]
- CRYAB (113488568): crystallin, alpha B [K09542]
- BAG1 (113476076): BAG family molecular chaperone regulator 1 [K09555]
- BAG2 (113477748): BCL2-associated athanogene 2 [K09556]
- STUB1 (113485517): E3 ubiquitin-protein ligase CHIP [K09561; EC 2.3.2.27]
- P4HB (113486982): protein disulfide-isomerase [K09580; EC 5.3.4.1]
- PDIA4 (113477501): protein disulfide-isomerase A4 [K09582; EC 5.3.4.1]
- PDIA6 (113478954): protein disulfide-isomerase A6 [K09584; EC 5.3.4.1]
- ERP29 (113486285): LOW QUALITY PROTEIN: endoplasmic reticulum resident protein 29 [K09586]
- LMAN1 (113489867): protein ERGIC-53 [K10080]
- LMAN2 (113485272): vesicular integral-membrane protein VIP36 [K10082]
- EDEM1 (113484942): ER degradation enhancer, mannosidase alpha-like 1 [K10084]
- 113487515: ER degradation enhancer, mannosidase alpha-like 2 [K10085]
- EDEM3 (113483018): ER degradation enhancer, mannosidase alpha-like 3 [K10086]
- FBXO2 (113487852): F-box protein 2 [K10099]
- 113487851: F-box protein 6 [K10100]
- UBE2G1 (113487102): ubiquitin-conjugating enzyme E2 G1 [K10575; EC 2.3.2.23]
- UBE2J1 (113477711): ubiquitin-conjugating enzyme E2 J1 [K10578; EC 2.3.2.23]
- UBE4B (113487976): ubiquitin conjugation factor E4 B [K10597; EC 2.3.2.27]
- AMFR (113484309): E3 ubiquitin-protein ligase AMFR [K10636; EC 2.3.2.36]
- MARCHF6 (113476527): E3 ubiquitin-protein ligase MARCH6 [K10661; EC 2.3.2.27]
- RNF185 (113485961): E3 ubiquitin-protein ligase RNF5/185 [K10666; EC 2.3.2.27]
- RAD23B (113489938): UV excision repair protein RAD23 [K10839]
- ERO1A (113480897): ERO1-like protein alpha [K10950; EC 1.8.4.-]
- SEC61A1 (113484941): protein transport protein Sec61 subunit alpha [K10956]
- SEC61A2 (113491257): protein transport protein Sec61 subunit alpha [K10956]
- ERO1B (113477905): ERO1-like protein beta [K10976; EC 1.8.4.-]
- DERL1 (113476733): Derlin-1 [K11519]
- UGGT2 (113483391): UDP-glucose:glycoprotein glucosyltransferase [K11718; EC 2.4.1.-]
- UGGT1 (113483692): UDP-glucose:glycoprotein glucosyltransferase [K11718; EC 2.4.1.-]
- ATXN3 (113480705): ataxin-3 isoform X1 [K11863; EC 3.4.22.-]
- SEC62 (113483375): translocation protein SEC62 [K12275]
- RPN1 (113484809): dolichyl-diphosphooligosaccharide---protein glycosyltransferase subunit 1 (ribophorin I) [K12666]
- RPN2 (113487653): dolichyl-diphosphooligosaccharide---protein glycosyltransferase subunit 2 (ribophorin II) [K12667]
- DAD1 (113489118): dolichyl-diphosphooligosaccharide---protein glycosyltransferase subunit DAD1/OST2 [K12668]
- SSR1 (113476051): translocon-associated protein subunit alpha [K13249]
- SSR2 (113488764): translocon-associated protein subunit beta [K13250]
- 113490572: translocon-associated protein subunit beta-like [K13250]
- SSR3 (113483600): translocon-associated protein subunit gamma [K13251]
- VCP (113489629): transitional endoplasmic reticulum ATPase [K13525]
- TXNDC5 (113476775): thioredoxin domain-containing protein 5 [K13984; EC 5.3.4.1]
- 113486209: Derlin-2/3 [K13989]
- DERL2 (113487345): Derlin-2/3 [K13989]
- CKAP4 (113491440): cytoskeleton-associated protein 4 [K13999]
- RRBP1 (113478916): ribosome-binding protein 1 [K14000]
- SIL1 (113485420): nucleotide exchange factor SIL1 [K14001]
- SEC13 (113484846): protein SEC13 homolog [K14004]
- SEC31A (113479478): protein transport protein Sec31A isoform X1 [K14005]
- SEC31B (113481525): protein transport protein Sec31B isoform X1 [K14005]
- SEC23B (113478400): protein transport protein Sec23B [K14006]
- SEC23A (113480564): protein transport protein Sec23A [K14006]
- SEC24B (113479546): protein transport protein Sec24B isoform X1 [K14007]
- SEC24D (113479758): protein transport protein Sec24D isoform X1 [K14007]
- SEC24C (113481530): protein transport protein Sec24C isoform X1 [K14007]
- SEC24A (113485367): protein transport protein Sec24A [K14007]
- ERLEC1 (113478581): endoplasmic reticulum lectin 1 [K14008]
- TRAM1 (113476564): translocating chain-associated membrane protein 1 [K14010]
- 113487523: translocating chain-associated membrane protein 1 [K14010]
- UBXN6 (113489323): UBX domain-containing protein 6 [K14011]
- NSFL1C (113487705): NSFL1 cofactor p47 [K14012]
- NPLOC4 (113486967): nuclear protein localization protein 4 [K14015]
- 113486264: ubiquitin fusion degradation protein 1 [K14016]
- PLAA (113490319): phospholipase A-2-activating protein [K14018]
- WFS1 (113479339): wolfamin [K14020]
- BAK1 (113489021): bcl-2 homologous antagonist/killer isoform X1 [K14021]
- SELENOS (113483977): selenoprotein S [K14025]
- SEL1L (113480548): SEL1 protein [K14026]
- HERPUD1 (113484568): homocysteine-responsive endoplasmic reticulum-resident ubiquitin-like domain member 1 protein [K14027]
- TUSC3 (113479229): dolichyl-diphosphooligosaccharide---protein glycosyltransferase subunit MAGT1/TUSC3 [K19478]
- MAGT1 (113480103): dolichyl-diphosphooligosaccharide---protein glycosyltransferase subunit MAGT1/TUSC3 [K19478]
- MAN1B1 (113486627): endoplasmic reticulum mannosyl-oligosaccharide 1,2-alpha-mannosidase [K23741; EC 3.2.1.209]
- UBXN4 (113482185): UBX domain-containing protein 1/4 [K24348]
- UBXN2A (113478282): UBX domain-containing protein 2A [K24349]
- OSTC (113479746): oligosaccharyltransferase complex subunit OSTC [K26501]
- TMEM258 (113481052): transmembrane protein 258 [K26502]
